Peptidoglycan recycling in Marinobacter adhaerens

Class: Cell wall biogenesis. Proteins placed by automatic annotation (unreviewed entries).

Member: anhydro-N-acetylmuramic acid kinase (EC 2.7.1.170). Genes: anmK (HLV39_15650, A0A851HV61)
  1,6-anhydro-N-acetyl-beta-muramate + ATP + H2O = N-acetyl-D-muramate 6-phosphate + ADP + H(+) [RHEA:24952]
Member: UDP-N-acetylmuramate L-alanyl-gamma-D-glutamyl-meso-2,6-diaminoheptanedioate ligase (EC 6.3.2.45). Genes: mpl (HLV39_13250, A0A851I2Y2)
  UDP-N-acetyl-alpha-D-muramate + L-alanyl-gamma-D-glutamyl-meso-2,6-diaminopimelate + ATP = UDP-N-acetyl-alpha-D-muramoyl-L-alanyl-gamma-D-glutamyl-meso-2,6-diaminopimelate + ADP + phosphate + H(+) [RHEA:29563]
